Hydrolases: acting on ester bonds (EC 3.1) in the metabolic network rhea_CAUVN of Caulobacter vibrioides (strain NA1000 / CB15N) (Caulobacter crescentus)

- peptidyl-tRNA hydrolase: a tRNA + an N-acyl-L-amino acid <=> an N-acyl-L-alpha-aminoacyl-tRNA + H2O [generic compartment 1]. Genes: CCNA_00517. EC 3.1.1.29
- 5'-nucleotidase: a ribonucleoside + phosphate <=> a ribonucleoside 5'-phosphate + H2O [generic compartment 1]. Genes: CCNA_02077. EC 3.1.3.5
